Phosphatidylinositol signaling system - Drechmeria coniospora
KEGG pathway dcon04070
Organism: Drechmeria coniospora (Eukaryotes > Fungi > Ascomycetes > Sordariomycetes)
Projected from a reference pathway through KEGG orthologs, so not all of it need apply to this organism.
Class: Environmental Information Processing > Signal transduction

Reactions
  1D-myo-Inositol 3-phosphate => myo-Inositol. 1D-myo-Inositol 3-phosphate + H2O <=> myo-Inositol + Orthophosphate (R01187, EC 3.1.3.25). Catalysed by myo-inositol-1(or 4)-monophosphatase: DCS_00766 (63713409).
  myo-Inositol + CDP-diacylglycerol => 1-Phosphatidyl-D-myo-inositol. CDP-diacylglycerol + myo-Inositol <=> CMP + 1-Phosphatidyl-D-myo-inositol (R01802, EC 2.7.8.11). Catalysed by CDP-diacylglycerol--inositol 3-phosphatidyltransferase: DCS_07167 (63719810).
  1-Phosphatidyl-D-myo-inositol => 1,2-Diacyl-sn-glycerol + Inositol 1-phosphate. 1-Phosphatidyl-D-myo-inositol + H2O <=> Inositol 1-phosphate + 1,2-Diacyl-sn-glycerol (R03332, EC 3.1.4.11). Catalysed by phosphatidylinositol phospholipase C, delta: DCS_02166 (63714809), DCS_04276 (63716919), DCS_08055 (63720698).
  Inositol 1-phosphate => myo-Inositol. Inositol 1-phosphate + H2O <=> myo-Inositol + Orthophosphate (R01185, EC 3.1.3.25). Catalysed by myo-inositol-1(or 4)-monophosphatase: DCS_00766.
  Phosphatidate => CDP-diacylglycerol. CTP + Phosphatidate <=> Diphosphate + CDP-diacylglycerol (R01799, EC 2.7.7.41). Catalysed by phosphatidate cytidylyltransferase: DCS_02957 (63715600).
  1-Phosphatidyl-D-myo-inositol => 1-Phosphatidyl-1D-myo-inositol 4-phosphate. ATP + 1-Phosphatidyl-D-myo-inositol <=> ADP + 1-Phosphatidyl-1D-myo-inositol 4-phosphate (R03361, EC 2.7.1.67). Catalysed by phosphatidylinositol 4-kinase A: DCS_07435 (63720078); phosphatidylinositol 4-kinase type 2: DCS_00319 (63712962); phosphatidylinositol 4-kinase B: DCS_02918 (63715561).
  1-Phosphatidyl-1D-myo-inositol 4-phosphate => 1-Phosphatidyl-D-myo-inositol 4,5-bisphosphate. ATP + 1-Phosphatidyl-1D-myo-inositol 4-phosphate <=> ADP + 1-Phosphatidyl-D-myo-inositol 4,5-bisphosphate (R03469, EC 2.7.1.68). Catalysed by 1-phosphatidylinositol-4-phosphate 5-kinase: DCS_01895 (63714538).
  1-Phosphatidyl-D-myo-inositol 4,5-bisphosphate => D-myo-Inositol 1,4,5-trisphosphate + 1,2-Diacyl-sn-glycerol. 1-Phosphatidyl-D-myo-inositol 4,5-bisphosphate + H2O <=> D-myo-Inositol 1,4,5-trisphosphate + 1,2-Diacyl-sn-glycerol (R03435, EC 3.1.4.11). Catalysed by phosphatidylinositol phospholipase C, delta: DCS_02166, DCS_04276, DCS_08055.
  myo-Inositol 4-phosphate => myo-Inositol. myo-Inositol 4-phosphate + H2O <=> myo-Inositol + Orthophosphate (R01186, EC 3.1.3.25). Catalysed by myo-inositol-1(or 4)-monophosphatase: DCS_00766.
  1D-myo-Inositol 1,3,4,6-tetrakisphosphate => 1D-myo-Inositol 1,3,4,5,6-pentakisphosphate. ATP + 1D-myo-Inositol 1,3,4,6-tetrakisphosphate <=> ADP + 1D-myo-Inositol 1,3,4,5,6-pentakisphosphate (R03478, EC 2.7.1.140). Catalysed by inositol-polyphosphate multikinase: DCS_02473 (63715116).
  1D-myo-Inositol 1,3,4,5,6-pentakisphosphate => Phytic acid. Phytic acid + ADP <=> 1D-myo-Inositol 1,3,4,5,6-pentakisphosphate + ATP (R05202, EC 2.7.1.158). Catalysed by inositol-pentakisphosphate 2-kinase: DCS_01153 (63713796).
  Phytic acid => 1-Diphosinositol pentakisphosphate. ATP + Phytic acid <=> ADP + 1-Diphosinositol pentakisphosphate (R05799, EC 2.7.4.24). Catalysed by inositol-hexakisphosphate/diphosphoinositol-pentakisphosphate 1-kinase: DCS_00515 (63713158).
  1-Diphosinositol pentakisphosphate => 1D-myo-Inositol 1,5-bis(diphosphate) 2,3,4,6-tetrakisphosphate. ATP + 1-Diphosinositol pentakisphosphate <=> ADP + 1D-myo-Inositol 1,5-bis(diphosphate) 2,3,4,6-tetrakisphosphate (R10548, EC 2.7.4.21). Catalysed by inositol-hexakisphosphate 5-kinase: DCS_08180 (63720823).
  Phytic acid => 5-PP-InsP5. ATP + Phytic acid <=> ADP + 5-PP-InsP5 (R09087, EC 2.7.4.21). Catalysed by inositol-hexakisphosphate 5-kinase: DCS_08180.
  5-PP-InsP5 => 1D-myo-Inositol 1,5-bis(diphosphate) 2,3,4,6-tetrakisphosphate. ATP + 5-PP-InsP5 <=> ADP + 1D-myo-Inositol 1,5-bis(diphosphate) 2,3,4,6-tetrakisphosphate (R08964, EC 2.7.4.24). Catalysed by inositol-hexakisphosphate/diphosphoinositol-pentakisphosphate 1-kinase: DCS_00515.
  1D-myo-Inositol 1,3,4,5-tetrakisphosphate => 1D-myo-Inositol 1,3,4,5,6-pentakisphosphate. ATP + 1D-myo-Inositol 1,3,4,5-tetrakisphosphate <=> ADP + 1D-myo-Inositol 1,3,4,5,6-pentakisphosphate (R10953, EC 2.7.1.151). Catalysed by inositol-polyphosphate multikinase: DCS_02473.
  D-myo-Inositol 1,4,5-trisphosphate => 1D-myo-Inositol 1,4,5,6-tetrakisphosphate. ATP + D-myo-Inositol 1,4,5-trisphosphate <=> ADP + 1D-myo-Inositol 1,4,5,6-tetrakisphosphate (R05800, EC 2.7.1.151). Catalysed by inositol-polyphosphate multikinase: DCS_02473.
  1D-myo-Inositol 1,4,5,6-tetrakisphosphate => 1D-myo-Inositol 1,3,4,5,6-pentakisphosphate. ATP + 1D-myo-Inositol 1,4,5,6-tetrakisphosphate <=> ADP + 1D-myo-Inositol 1,3,4,5,6-pentakisphosphate (R05801, EC 2.7.1.151). Catalysed by inositol-polyphosphate multikinase: DCS_02473.
  1-Phosphatidyl-D-myo-inositol 4,5-bisphosphate => 1-Phosphatidyl-1D-myo-inositol 4-phosphate. 1-Phosphatidyl-D-myo-inositol 4,5-bisphosphate + H2O <=> 1-Phosphatidyl-1D-myo-inositol 4-phosphate + Orthophosphate (R04404, EC 3.1.3.36). Catalysed by inositol polyphosphate 5-phosphatase INPP5B/F: DCS_04166 (63716809); synaptojanin: DCS_07354 (63719997).
  1-Phosphatidyl-D-myo-inositol => 1-Phosphatidyl-1D-myo-inositol 3-phosphate. ATP + 1-Phosphatidyl-D-myo-inositol <=> ADP + 1-Phosphatidyl-1D-myo-inositol 3-phosphate (R03362, EC 2.7.1.137). Catalysed by phosphatidylinositol 3-kinase: DCS_01093 (63713736).
  1-Phosphatidyl-1D-myo-inositol 3-phosphate => 1-Phosphatidyl-1D-myo-inositol 3,5-bisphosphate. ATP + 1-Phosphatidyl-1D-myo-inositol 3-phosphate <=> ADP + 1-Phosphatidyl-1D-myo-inositol 3,5-bisphosphate (R05802, EC 2.7.1.150). Catalysed by 1-phosphatidylinositol-3-phosphate 5-kinase: DCS_04551 (63717194).
  1-Phosphatidyl-1D-myo-inositol 3,5-bisphosphate => 1-Phosphatidyl-1D-myo-inositol 5-phosphate. 1-Phosphatidyl-1D-myo-inositol 3,5-bisphosphate + H2O <=> 1-Phosphatidyl-1D-myo-inositol 5-phosphate + Orthophosphate (R10928, EC 3.1.3.95). Catalysed by myotubularin-related protein 6/7/8: DCS_03685 (63716328).
  Phosphatidylinositol-3,4,5-trisphosphate => 1-Phosphatidyl-1D-myo-inositol 3,4-bisphosphate. Phosphatidylinositol-3,4,5-trisphosphate + H2O <=> 1-Phosphatidyl-1D-myo-inositol 3,4-bisphosphate + Orthophosphate (R09827, EC 3.1.3.36). Catalysed by inositol polyphosphate 5-phosphatase INPP5B/F: DCS_04166; synaptojanin: DCS_07354.
  1-Phosphatidyl-1D-myo-inositol 4-phosphate => 1,2-Diacyl-sn-glycerol + 1D-myo-Inositol 1,4-bisphosphate. 1-Phosphatidyl-1D-myo-inositol 4-phosphate + H2O <=> 1D-myo-Inositol 1,4-bisphosphate + 1,2-Diacyl-sn-glycerol (R10952, EC 3.1.4.11). Catalysed by phosphatidylinositol phospholipase C, delta: DCS_02166, DCS_04276, DCS_08055.
  1-Phosphatidyl-1D-myo-inositol 4-phosphate => 1-Phosphatidyl-D-myo-inositol. 1-Phosphatidyl-1D-myo-inositol 4-phosphate + H2O <=> 1-Phosphatidyl-D-myo-inositol + Orthophosphate (R11680, EC 3.1.3.-). Catalysed by phosphatidylinositol 4-phosphatase: DCS_06128 (63718771).
  1-Phosphatidyl-D-myo-inositol => 1-Phosphatidyl-1D-myo-inositol 5-phosphate. ATP + 1-Phosphatidyl-D-myo-inositol <=> ADP + 1-Phosphatidyl-1D-myo-inositol 5-phosphate (R10951, EC 2.7.1.150). Catalysed by 1-phosphatidylinositol-3-phosphate 5-kinase: DCS_04551.

Other genes on the map
  DCS_00262 (63712905): (RefSeq) protein kinase C [K02677; EC 2.7.11.13]
  DCS_00809 (63713452): (RefSeq) EF-hand [K02183]
